# External stimuli response > salinity > SOS (Salt Overly Sensitive) signalling pathway > sodium:proton antiporter (SOS1)

Organism: Oryza sativa Kitaake
Source: MapMan bin assignment (PLAZA 5.0)

Genes assigned to this bin (1):
- OsKitaake12g228300

Identifier: 26.6.1.2
Parent bin: External stimuli response > salinity > SOS (Salt Overly Sensitive) signalling pathway
